L-lysine degradation via saccharopine pathway in Pedobacter terrae

Class: Amino-acid degradation. Proteins placed by automatic annotation (unreviewed entries).

Sub-pathway: glutaryl-CoA from L-lysine
Step 6 of 6: dihydrolipoyllysine-residue succinyltransferase (EC 2.3.1.61). Genes: SAMN05421827_104305 (A0A1G7SSZ8)
  N(6)-[(R)-dihydrolipoyl]-L-lysyl-[protein] + succinyl-CoA = N(6)-[(R)-S(8)-succinyldihydrolipoyl]-L-lysyl-[protein] + CoA [RHEA:15213]
